Chromatin organisation > DNA methylation > ROS1-mediated DNA demethylation > ROS1-recruitment complex
Chenopodium quinoa, MapMan bin assignment (MapMan store resource 546)

Identifier: 12.5.3.2
Parent bin: Chromatin organisation > DNA methylation > ROS1-mediated DNA demethylation
Child terms with annotated genes: Chromatin organisation > DNA methylation > ROS1-mediated DNA demethylation > ROS1-recruitment complex > methylation reader component MBD7 (2); Chromatin organisation > DNA methylation > ROS1-mediated DNA demethylation > ROS1-recruitment complex > component IDM1 (2); Chromatin organisation > DNA methylation > ROS1-mediated DNA demethylation > ROS1-recruitment complex > component IDM2/IDM3 (2); Chromatin organisation > DNA methylation > ROS1-mediated DNA demethylation > ROS1-recruitment complex > transposon-derived factor HDP1 (2); Chromatin organisation > DNA methylation > ROS1-mediated DNA demethylation > ROS1-recruitment complex > transposon-derived factor HDP2 (3)

Chromatin organisation > DNA methylation > ROS1-mediated DNA demethylation > ROS1-recruitment complex > methylation reader component MBD7 (2):
- aur62001835-ra
- aur62009623-ra

Chromatin organisation > DNA methylation > ROS1-mediated DNA demethylation > ROS1-recruitment complex > component IDM1 (2):
aur62019535-ra aur62036102-ra

Chromatin organisation > DNA methylation > ROS1-mediated DNA demethylation > ROS1-recruitment complex > component IDM2/IDM3 (2):
aur62000894-ra aur62005079-ra

Chromatin organisation > DNA methylation > ROS1-mediated DNA demethylation > ROS1-recruitment complex > transposon-derived factor HDP1 (2):
- aur62015755-ra
- aur62020460-ra

Chromatin organisation > DNA methylation > ROS1-mediated DNA demethylation > ROS1-recruitment complex > transposon-derived factor HDP2 (3):
- aur62020649-ra
- aur62043827-ra
- aur62038724-ra
